# Propanoate metabolism - Acinetobacter haemolyticus
KEGG pathway ahl00640
Organism: Acinetobacter haemolyticus (Prokaryotes > Bacteria > other Gammaproteobacteria > Acinetobacter)
Derived from the reference map by orthology, which does not show that the pathway is active here.
Class: Metabolism > Carbohydrate metabolism

## Methylcitrate cycle (module M00982, complete in this genome)
Step 1: Oxaloacetate + Propanoyl-CoA <=> 2-Methylcitrate. 2-Methylcitrate + CoA <=> Propanoyl-CoA + Oxaloacetate + H2O (R00931, EC 2.3.3.5). Catalysed by 2-methylcitrate synthase: AHTJS_16325.
Step 2: 2-Methylcitrate => 2-Methyl-trans-aconitate. 2-Methylcitrate <=> 2-Methyl-trans-aconitate + H2O (R11263, EC 4.2.1.117). Catalysed by 2-methylcitrate dehydratase (2-methyl-trans-aconitate forming): AHTJS_16320.
Step 3: 2-Methyl-trans-aconitate <=> (Z)-But-2-ene-1,2,3-tricarboxylate (R11264, EC 5.3.3.-). Catalysed by 2-methylaconitate isomerase: AHTJS_03705.
Step 4: (Z)-But-2-ene-1,2,3-tricarboxylate <=> (2S,3R)-3-Hydroxybutane-1,2,3-tricarboxylate. (2S,3R)-3-Hydroxybutane-1,2,3-tricarboxylate <=> (Z)-But-2-ene-1,2,3-tricarboxylate + H2O (R04425, EC 4.2.1.99). Catalysed by aconitate hydratase 2 / 2-methylisocitrate dehydratase: AHTJS_09405.
Step 5: (2S,3R)-3-Hydroxybutane-1,2,3-tricarboxylate <=> Succinate. (2S,3R)-3-Hydroxybutane-1,2,3-tricarboxylate <=> Pyruvate + Succinate (R00409, EC 4.1.3.30). Catalysed by methylisocitrate lyase: AHTJS_16330.
Step 6: Succinate => Fumarate. Quinone + Succinate <=> Hydroquinone + Fumarate (R02164, EC 1.3.5.1). Catalysed by succinate dehydrogenase flavoprotein subunit: AHTJS_04015; succinate dehydrogenase iron-sulfur subunit: sdhB (AHTJS_04020); succinate dehydrogenase cytochrome b subunit: AHTJS_04005; succinate dehydrogenase membrane anchor subunit: AHTJS_04010.
Step 7: Fumarate => (S)-Malate. (S)-Malate <=> Fumarate + H2O (R01082, EC 4.2.1.2). Catalysed by fumarate hydratase, class I: AHTJS_02500; fumarate hydratase, class II: AHTJS_07345.
Step 8: (S)-Malate => Oxaloacetate. (S)-Malate + NAD+ <=> Oxaloacetate + NADH + H+ (R00342, EC 1.1.1.37). Catalysed by malate dehydrogenase: AHTJS_14070. Alternatively: (S)-Malate + Quinone <=> Oxaloacetate + Hydroquinone (R00361, EC 1.1.5.4). Catalysed by malate dehydrogenase (quinone): AHTJS_12680.

## Further reactions
Propanoyl-CoA <=> Propenoyl-CoA. Electron-transferring flavoprotein + Propanoyl-CoA <=> Reduced electron-transferring flavoprotein + Propenoyl-CoA (R04432, EC 1.3.8.1). Catalysed by butyryl-CoA dehydrogenase: AHTJS_16235.
Propenoyl-CoA <=> 3-Hydroxypropionyl-CoA. 3-Hydroxypropionyl-CoA <=> Propenoyl-CoA + H2O (R03045, EC 4.2.1.17). Catalysed by enoyl-CoA hydratase: AHTJS_16230; 3-hydroxyacyl-CoA dehydrogenase / enoyl-CoA hydratase / 3-hydroxybutyryl-CoA epimerase: AHTJS_03190; 3-hydroxyacyl-CoA dehydrogenase / enoyl-CoA hydratase / 3-hydroxybutyryl-CoA epimerase / enoyl-CoA isomerase: AHTJS_14950.
3-Oxopropanoate => Acetyl-CoA. 3-Oxopropanoate + CoA + NAD+ <=> Acetyl-CoA + CO2 + NADH + H+ (R00705, EC 1.2.1.18, 1.2.1.27). Catalysed by malonate-semialdehyde dehydrogenase (acetylating) / methylmalonate-semialdehyde dehydrogenase: AHTJS_16250.
3-Oxopropanoate => Acetyl-CoA. 3-Oxopropanoate + CoA + NADP+ <=> Acetyl-CoA + CO2 + NADPH + H+ (R00706, EC 1.2.1.18). Catalysed by malonate-semialdehyde dehydrogenase (acetylating) / methylmalonate-semialdehyde dehydrogenase: AHTJS_16250.
Propanoyl-CoA => (S)-Methylmalonyl-CoA. ATP + Propanoyl-CoA + HCO3- <=> ADP + Orthophosphate + (S)-Methylmalonyl-CoA (R01859, EC 6.4.1.3). Catalysed by acetyl-CoA/propionyl-CoA/long-chain acyl-CoA carboxylase, biotin carboxylase, biotin carboxyl carrier protein: AHTJS_06490.
Propanoyl-CoA <=> Propionyladenylate. Propionyladenylate + CoA <=> AMP + Propanoyl-CoA (R00926, EC 6.2.1.1). Catalysed by acetyl-CoA synthetase: AHTJS_16240, AHTJS_00850.
Propionyladenylate <=> Propanoate. ATP + Propanoate <=> Diphosphate + Propionyladenylate (R01354, EC 6.2.1.1). Catalysed by acetyl-CoA synthetase: AHTJS_16240, AHTJS_00850.
Propanoyl phosphate <=> Propanoyl-CoA. Propanoyl-CoA + Orthophosphate <=> Propanoyl phosphate + CoA (R00921, EC 2.3.1.8). Catalysed by phosphate acetyltransferase: AHTJS_02520.
Enzyme N6-(dihydrolipoyl)lysine => Enzyme N6-(lipoyl)lysine. Enzyme N6-(dihydrolipoyl)lysine + NAD+ <=> Enzyme N6-(lipoyl)lysine + NADH + H+ (R07618, EC 1.8.1.4). Catalysed by dihydrolipoyl dehydrogenase: AHTJS_04040.
Propanoate <=> Propanoyl phosphate. ATP + Propanoate <=> ADP + Propanoyl phosphate (R01353, EC 2.7.2.1). Catalysed by acetate kinase: AHTJS_02525.
beta-Alanine <=> 3-Oxopropanoate. beta-Alanine + 2-Oxoglutarate <=> 3-Oxopropanoate + L-Glutamate (R00908, EC 2.6.1.19). Catalysed by 4-aminobutyrate aminotransferase: AHTJS_00940.
Acetyl-CoA => Malonyl-CoA. ATP + Acetyl-CoA + HCO3- <=> ADP + Orthophosphate + Malonyl-CoA (R00742, EC 6.4.1.2). Catalysed by acetyl-CoA carboxylase, biotin carboxylase subunit: AHTJS_07200; acetyl-CoA carboxylase carboxyl transferase subunit alpha: AHTJS_13045; acetyl-CoA carboxylase carboxyl transferase subunit beta: AHTJS_03115; acetyl-CoA carboxylase biotin carboxyl carrier protein: AHTJS_07205; acetyl-CoA/propionyl-CoA/long-chain acyl-CoA carboxylase, biotin carboxylase, biotin carboxyl carrier protein: AHTJS_06490.
(S)-Methylmalonate semialdehyde => Propanoyl-CoA. (S)-Methylmalonate semialdehyde + CoA + NAD+ <=> Propanoyl-CoA + CO2 + NADH + H+ (R00935, EC 1.2.1.27). Catalysed by malonate-semialdehyde dehydrogenase (acetylating) / methylmalonate-semialdehyde dehydrogenase: AHTJS_16250.
Succinate <=> Succinyl-CoA. ATP + Succinate + CoA <=> ADP + Orthophosphate + Succinyl-CoA (R00405, EC 6.2.1.5). Catalysed by succinyl-CoA synthetase alpha subunit: AHTJS_04050; succinyl-CoA synthetase beta subunit: AHTJS_04045.
Methylglyoxal => Hydroxyacetone. Methylglyoxal + NADPH + H+ <=> Hydroxyacetone + NADP+ (R02528, EC 1.1.1.-). Catalysed by NADP-dependent alcohol dehydrogenase: AHTJS_13710.

## Modules complete in this genome
Methylcitrate cycle (M00982)
